MapMan bin: Lipid metabolism > lipid degradation > fatty acid degradation > glyoxylate cycle > citrate synthase
Species: Secale cereale
Database: MapMan bin assignment (PLAZA 5.0)
Identifier: 5.7.3.6.1
Parent bin: Lipid metabolism > lipid degradation > fatty acid degradation > glyoxylate cycle

Genes assigned to this bin (3):
- GWHGASIY028039
- GWHGASIY029037
- GWHGASIY042946
